Organism: Homo sapiens
Evidence: text mining, prediction, high-throughput screens or automatic expansion of pathway diagrams; not curated as such by hand

Text-mined or predicted regulation:
1. APEX1 (DNA repair nuclease/redox regulator APEX1) induces transcription of [this gene product] [ExTRI; PMID 1588959, 17706600]
2. MNT (Max-binding protein MNT) induces transcription of [this gene product] [ExTRI; PMID 1588959]
3. RARB (Retinoic acid receptor beta) induces transcription of [this gene product] [ExTRI; PMID 17706600]
4. Transcription factors without a cited paper, each regulates transcription of [this gene product]: EGR1, MITF [PAZAR, DoRothEA confidence D]

Target: HAP1
Identifier: P54257
Protein name: Huntingtin-associated protein 1